# Pentose and glucuronate interconversions - Actinoalloteichus sp. GBA129-24
KEGG pathway acti00040
Organism: Actinoalloteichus sp. GBA129-24 (Prokaryotes > Bacteria > Actinomycetota > Actinoalloteichus)
The steps and any description are KEGG's general ones. This genome's genes are matched to them by orthology.
Class: Metabolism > Carbohydrate metabolism

Reactions:
* UDP-glucose <=> UDP-glucuronate. UDP-glucose + H2O + 2 NAD+ <=> UDP-glucuronate + 2 NADH + 2 H+ (R00286, EC 1.1.1.22). Catalysed by UDPglucose 6-dehydrogenase: UA75_10410.
* Xylitol <=> D-Xylulose. Xylitol + NAD+ <=> D-Xylulose + NADH + H+ (R01896, EC 1.1.1.14). Catalysed by L-iditol 2-dehydrogenase: UA75_20005.
* D-Xylulose <=> D-Xylulose 5-phosphate. ATP + D-Xylulose <=> ADP + D-Xylulose 5-phosphate (R01639, EC 2.7.1.17). Catalysed by xylulokinase: UA75_09655, UA75_27740.
* D-Glucose 1-phosphate => UDP-glucose. UTP + D-Glucose 1-phosphate <=> Diphosphate + UDP-glucose (R00289, EC 2.7.7.9). Catalysed by UTP--glucose-1-phosphate uridylyltransferase: UA75_02125, UA75_03365.
* D-Fructuronate <=> D-Mannonate. D-Mannonate + NAD+ <=> D-Fructuronate + NADH + H+ (R02454, EC 1.1.1.57). Catalysed by fructuronate reductase: UA75_22645.
* D-Mannonate <=> 2-Dehydro-3-deoxy-D-gluconate. D-Mannonate <=> 2-Dehydro-3-deoxy-D-gluconate + H2O (R05606, EC 4.2.1.8). Catalysed by mannonate dehydratase: UA75_19270.
* L-Xylulose <=> L-Xylulose 1-phosphate. ATP + L-Xylulose <=> ADP + L-Xylulose 1-phosphate (R01902, EC 2.7.1.5). Catalysed by rhamnulokinase: UA75_24345.
* L-Xylulose <=> L-Lyxose (R01906, EC 5.3.1.-). Catalysed by L-rhamnose isomerase / sugar isomerase: UA75_24360.
* 2,5-Dioxopentanoate => 2-Oxoglutarate. 2,5-Dioxopentanoate + NADP+ + H2O <=> 2-Oxoglutarate + NADPH + H+ (R00264, EC 1.2.1.26). Catalysed by 2,5-dioxopentanoate dehydrogenase: UA75_23150.
* 2,5-Dioxopentanoate => 2-Oxoglutarate. 2,5-Dioxopentanoate + NAD+ + H2O <=> 2-Oxoglutarate + NADH + H+ (R11768, EC 1.2.1.-). Catalysed by alpha-ketoglutaric semialdehyde dehydrogenase: UA75_21915.
* D-Xylose <=> D-Xylulose (R01432, EC 5.3.1.5). Catalysed by xylose isomerase: UA75_27675.
* Xylitol => D-Xylose. Xylitol + Oxygen <=> D-Xylose + Hydrogen peroxide (R07152, EC 1.1.3.41). Catalysed by alditol oxidase: UA75_14945.
* Pectate => 4-(4-Deoxy-alpha-D-gluc-4-enuronosyl)-D-galacturonate. Pectate <=> 4-(4-Deoxy-alpha-D-gluc-4-enuronosyl)-D-galacturonate + Pectate (R02361, EC 4.2.2.2). Catalysed by pectate lyase: UA75_24315, UA75_24320; pectate lyase: UA75_24420.
* 5-Dehydro-4-deoxy-D-glucuronate <=> (4S)-4,6-Dihydroxy-2,5-dioxohexanoate (R04383, EC 5.3.1.17). Catalysed by 4-deoxy-L-threo-5-hexosulose-uronate ketol-isomerase: UA75_21595.
* 4-Deoxy-L-threo-hex-4-enopyranuronate <=> 5-Dehydro-4-deoxy-D-glucuronate (R13196, EC 4.2.99.25). Catalysed by unsaturated pyranuronate lyase: UA75_10305.
* 2-Dehydro-3-deoxy-D-gluconate <=> (4S)-4,6-Dihydroxy-2,5-dioxohexanoate. 2-Dehydro-3-deoxy-D-gluconate + NAD+ <=> (4S)-4,6-Dihydroxy-2,5-dioxohexanoate + NADH + H+ (R01542, EC 1.1.1.127). Catalysed by 2-dehydro-3-deoxy-D-gluconate 5-dehydrogenase: UA75_21590.
* D-Ribulose 5-phosphate <=> D-Xylulose 5-phosphate (R01529, EC 5.1.3.1). Catalysed by ribulose-phosphate 3-epimerase: UA75_12380.
